Alanine, aspartate and glutamate metabolism - Nitratiruptor sp. SB155-2
KEGG pathway nis00250
Organism: Nitratiruptor sp. SB155-2 (Prokaryotes > Bacteria > Campylobacterota > Nitratiruptor)
Genes are placed on KEGG's reference pathway by orthology. The organism may not use every step.
Class: Metabolism > Amino acid metabolism

Reactions
- L-Glutamate <=> Ammonia + 2-Oxoglutarate. L-Glutamate + NAD+ + H2O <=> 2-Oxoglutarate + Ammonia + NADH + H+ (R00243, EC 1.4.1.2). Catalysed by glutamate dehydrogenase: NIS_1634.
- L-Glutamate <=> Ammonia + 2-Oxoglutarate. L-Glutamate + NADP+ + H2O <=> 2-Oxoglutarate + Ammonia + NADPH + H+ (R00248, EC 1.4.1.13). Catalysed by glutamate synthase (NADPH) large chain: gltB (NIS_1201); glutamate synthase (NADPH) small chain: gltD (NIS_1200).
- L-Glutamine + 2-Oxoglutarate => L-Glutamate. 2 L-Glutamate + NADP+ <=> L-Glutamine + 2-Oxoglutarate + NADPH + H+ (R00114, EC 1.4.1.13). Catalysed by glutamate synthase (NADPH) large chain: gltB; glutamate synthase (NADPH) small chain: gltD.
- L-Glutamate => L-Glutamine. ATP + L-Glutamate + Ammonia <=> ADP + Orthophosphate + L-Glutamine (R00253, EC 6.3.1.2). Catalysed by glutamine synthetase: glnA (NIS_1519).
- L-Glutamine => Ammonia + L-Glutamate. L-Glutamine + H2O <=> L-Glutamate + Ammonia (R00256, EC 3.5.1.2, 6.3.5.5). Catalysed by carbamoyl-phosphate synthase large subunit: NIS_0499, carB (NIS_0545); carbamoyl-phosphate synthase small subunit: carA (NIS_1623); phosphoribosylformylglycinamidine synthase subunit PurQ / glutaminase: NIS_0872.
- L-Glutamine => Carbamoyl phosphate. 2 ATP + L-Glutamine + HCO3- + H2O <=> 2 ADP + Orthophosphate + L-Glutamate + Carbamoyl phosphate (R00575, EC 6.3.5.5). Catalysed by carbamoyl-phosphate synthase large subunit: NIS_0499, carB; carbamoyl-phosphate synthase small subunit: carA.
- 2-Oxoglutaramate => 2-Oxoglutarate. 2-Oxoglutaramate + H2O <=> 2-Oxoglutarate + Ammonia (R00269, EC 3.5.1.3). Catalysed by omega-amidase: NIS_0046.
- L-Glutamine => D-Glucosamine 6-phosphate. L-Glutamine + D-Fructose 6-phosphate <=> L-Glutamate + D-Glucosamine 6-phosphate (R00768, EC 2.6.1.16). Catalysed by glutamine---fructose-6-phosphate transaminase (isomerizing): glmS (NIS_0647).
- L-Glutamine => 5-Phosphoribosylamine. 5-Phosphoribosylamine + Diphosphate + L-Glutamate <=> L-Glutamine + 5-Phospho-alpha-D-ribose 1-diphosphate + H2O (R01072, EC 2.4.2.14). Catalysed by amidophosphoribosyltransferase: purF (NIS_1547).
- 2-Oxosuccinamate => Oxaloacetate. 2-Oxosuccinamate + H2O <=> Oxaloacetate + Ammonia (R00348, EC 3.5.1.3). Catalysed by omega-amidase: NIS_0046.
- L-Aspartate <=> Oxaloacetate. L-Aspartate + 2-Oxoglutarate <=> Oxaloacetate + L-Glutamate (R00355, EC 2.6.1.1). Catalysed by aspartate aminotransferase: NIS_0815.
- L-Aspartate => Oxaloacetate. L-Aspartate + H2O + Oxygen <=> Oxaloacetate + Ammonia + Hydrogen peroxide (R00357, EC 1.4.3.16). Catalysed by L-aspartate oxidase: NIS_1341.
- L-Asparagine => L-Aspartate. L-Asparagine + H2O <=> L-Aspartate + Ammonia (R00485, EC 3.5.1.1). Catalysed by L-asparaginase: NIS_1453.
- L-Aspartate <=> L-Asparagine. ATP + L-Aspartate + L-Glutamine + H2O <=> AMP + Diphosphate + L-Asparagine + L-Glutamate (R00578, EC 6.3.5.4). Catalysed by asparagine synthase (glutamine-hydrolysing): NIS_1441, NIS_1648.
- L-Aspartate => N6-(1,2-Dicarboxyethyl)-AMP. GTP + IMP + L-Aspartate <=> GDP + Orthophosphate + N6-(1,2-Dicarboxyethyl)-AMP (R01135, EC 6.3.4.4). Catalysed by adenylosuccinate synthase: purA (NIS_1625).
- N6-(1,2-Dicarboxyethyl)-AMP => Fumarate. N6-(1,2-Dicarboxyethyl)-AMP <=> Fumarate + AMP (R01083, EC 4.3.2.2). Catalysed by adenylosuccinate lyase: NIS_0054.
- L-Aspartate => N-Carbamoyl-L-aspartate. Carbamoyl phosphate + L-Aspartate <=> Orthophosphate + N-Carbamoyl-L-aspartate (R01397, EC 2.1.3.2). Catalysed by aspartate carbamoyltransferase catalytic subunit: pyrB (NIS_0376).
- L-Aspartate => N-(L-Arginino)succinate. ATP + L-Citrulline + L-Aspartate <=> AMP + Diphosphate + N-(L-Arginino)succinate (R01954, EC 6.3.4.5). Catalysed by argininosuccinate synthase: argG (NIS_0998).
- N-(L-Arginino)succinate => Fumarate. N-(L-Arginino)succinate <=> Fumarate + L-Arginine (R01086, EC 4.3.2.1). Catalysed by argininosuccinate lyase: argH (NIS_0657).

Compounds on the reference map, across all species
Ammonia; Pyruvate; L-Glutamate; 2-Oxoglutarate; Oxaloacetate; L-Alanine; Succinate; L-Aspartate; L-Glutamine; Fumarate; L-Asparagine; Citrate; Carbamoyl phosphate; Succinate semialdehyde; 4-Aminobutanoate; D-Glucosamine 6-phosphate; D-Aspartate; N-Carbamoyl-L-aspartate; 2-Oxoglutaramate; N-Acetyl-L-aspartate; 2-Oxosuccinamate; 5-Phosphoribosylamine; N-(L-Arginino)succinate; N6-(1,2-Dicarboxyethyl)-AMP; (S)-1-Pyrroline-5-carboxylate; N-Acetylaspartylglutamate; beta-Citryl-L-glutamate; N-Acetylaspartylglutamylglutamate

Related pathways
- Glycolysis / Gluconeogenesis; Citrate cycle (TCA cycle); Arginine biosynthesis; Purine metabolism; Pyrimidine metabolism; Glycine, serine and threonine metabolism; Monobactam biosynthesis; Lysine biosynthesis; Arginine and proline metabolism; Histidine metabolism; beta-Alanine metabolism; Cyanoamino acid metabolism; D-Amino acid metabolism; Glutathione metabolism; Amino sugar and nucleotide sugar metabolism; Pyruvate metabolism; Glyoxylate and dicarboxylate metabolism; Butanoate metabolism; C5-Branched dibasic acid metabolism; Nicotinate and nicotinamide metabolism; Pantothenate and CoA biosynthesis; Porphyrin metabolism; Nitrogen metabolism
